MapMan bin: Protein biosynthesis > organelle machinery > mitochondrial ribosome
Species: Anthoceros agrestis
Database: MapMan bin assignment (PLAZA 5.0)
Identifier: 17.7.1
Parent bin: Protein biosynthesis > organelle machinery
Child terms with annotated genes: Protein biosynthesis > organelle machinery > mitochondrial ribosome > large ribosomal subunit proteome (22); Protein biosynthesis > organelle machinery > mitochondrial ribosome > small ribosomal subunit proteome (16); Protein biosynthesis > organelle machinery > mitochondrial ribosome > mitochondrial ribosome-associated proteins (1)

Protein biosynthesis > organelle machinery > mitochondrial ribosome > large ribosomal subunit proteome (22):
- AagrBONN_evm.TU.Sc2ySwM_117.1642
- AagrBONN_evm.TU.Sc2ySwM_117.3924
- AagrBONN_evm.TU.Sc2ySwM_117.40
- AagrBONN_evm.TU.Sc2ySwM_117.831
- AagrBONN_evm.TU.Sc2ySwM_228.2422
- AagrBONN_evm.TU.Sc2ySwM_228.2975
- AagrBONN_evm.TU.Sc2ySwM_228.3244
- AagrBONN_evm.TU.Sc2ySwM_228.4978
- AagrBONN_evm.TU.Sc2ySwM_228.5524
- AagrBONN_evm.TU.Sc2ySwM_228.5758
- AagrBONN_evm.TU.Sc2ySwM_228.762
- AagrBONN_evm.TU.Sc2ySwM_344.103
- AagrBONN_evm.TU.Sc2ySwM_344.112
- AagrBONN_evm.TU.Sc2ySwM_344.1252
- AagrBONN_evm.TU.Sc2ySwM_344.3616
- AagrBONN_evm.TU.Sc2ySwM_344.4427
- AagrBONN_evm.TU.Sc2ySwM_344.5034
- AagrBONN_evm.TU.Sc2ySwM_368.1480
- AagrBONN_evm.TU.Sc2ySwM_368.1767
- AagrBONN_evm.TU.Sc2ySwM_368.1872
- AagrBONN_evm.TU.Sc2ySwM_368.3252
- AagrBONN_evm.TU.Sc2ySwM_368.929

Protein biosynthesis > organelle machinery > mitochondrial ribosome > small ribosomal subunit proteome (16):
- AagrBONN_evm.TU.Sc2ySwM_228.993
- AagrBONN_evm.TU.Sc2ySwM_362.942
- AagrBONN_evm.TU.Sc2ySwM_362.593
- AagrBONN_evm.TU.Sc2ySwM_344.1902
- AagrBONN_evm.TU.Sc2ySwM_117.2919
- AagrBONN_evm.TU.Sc2ySwM_228.1446
- AagrBONN_evm.TU.Sc2ySwM_368.972
- AagrBONN_evm.TU.Sc2ySwM_228.194
- AagrBONN_evm.TU.Sc2ySwM_362.494
- AagrBONN_evm.TU.Sc2ySwM_362.140
- AagrBONN_evm.TU.Sc2ySwM_344.1250
- AagrBONN_evm.TU.Sc2ySwM_228.1093
- AagrBONN_evm.TU.Sc2ySwM_117.1321
- AagrBONN_evm.TU.Sc2ySwM_117.3450
- AagrBONN_evm.TU.Sc2ySwM_228.180
- AagrBONN_evm.TU.Sc2ySwM_340.30

Protein biosynthesis > organelle machinery > mitochondrial ribosome > mitochondrial ribosome-associated proteins (1):
- AagrBONN_evm.TU.Sc2ySwM_368.3358
